Organism: Spirodela polyrhiza
Source: MapMan bin assignment (PLAZA 5.0)

Genes assigned to this bin (4):
Spipo12G0046000, Spipo24G0006800, Spipo28G0011700, Spipo2G0097500

MapMan bin: Protein homeostasis > ubiquitin-proteasome system > ubiquitin-fold protein conjugation > Cullin-based ubiquitylation complexes > CUL3-BTB E3 ubiquitin ligase complexes > BTB/POZ substrate adaptor activities > substrate adaptor (NPY)
Identifier: 19.2.2.8.2.2.8
Parent bin: Protein homeostasis > ubiquitin-proteasome system > ubiquitin-fold protein conjugation > Cullin-based ubiquitylation complexes > CUL3-BTB E3 ubiquitin ligase complexes > BTB/POZ substrate adaptor activities
